3-chlorocatechol degradation in Cupriavidus lacunae

Class: Aromatic compound metabolism. Proteins placed by automatic annotation (unreviewed entries).

Other members. Genes: DN412_22440 (A0A370NR90)
